# Benzoate degradation - Segatella baroniae
KEGG pathway sbao00362
Organism: Segatella baroniae (Prokaryotes > Bacteria > Bacteroidota > Segatella)
Genes are placed on KEGG's reference pathway by orthology. The organism may not use every step.
Only part of this genome's gene assignments is listed here.
Class: Metabolism > Xenobiotics biodegradation and metabolism

## Reactions
  2-Carboxy-2,5-dihydro-5-oxofuran-2-acetate <=> 2-Oxo-2,3-dihydrofuran-5-acetate. 2-Carboxy-2,5-dihydro-5-oxofuran-2-acetate <=> 2-Oxo-2,3-dihydrofuran-5-acetate + CO2 (R03470, EC 4.1.1.44). Catalysed by 4-carboxymuconolactone decarboxylase: L6469_04260.
